# altered vascular endothelial growth factor signaling pathway involving proteins affecting its expression

Organism: Heterocephalus glaber
Source: Rat Genome Database Pathway Ontology annotations
Evidence codes: ISO sequence orthology

An altered VEGF signaling pathway due to mutation(s), any activity change in the proteins that regulate VEGF expression. They include transcription factors such as the hypoxia-inducible factor and the many proteins impacting on the stability and/or activity of these factors.

Genes annotated directly (2):
- Kdr (kinase insert domain receptor): ISO PMID:18221855
- Vegfa (vascular endothelial growth factor A): ISO PMID:18221855

Identifier: PW:0000353
Parent terms: is a altered vascular endothelial growth factor signaling pathway
